Organism: Methyloglobulus morosus KoM1. Proteins placed by automatic annotation (unreviewed entries).

Sub-pathway: spermidine from putrescine
Step 1 of 1: spermidine synthase (EC 2.5.1.16). Genes: speE (MGMO_112c00140, V5BDA7)
  S-adenosyl 3-(methylsulfanyl)propylamine + putrescine = S-methyl-5'-thioadenosine + spermidine + H(+) [RHEA:12721]

Pathway: spermidine biosynthesis (amine and polyamine biosynthesis) in Methyloglobulus morosus KoM1.
